NAD(+) biosynthesis in Hanseniaspora valbyensis NRRL Y-1626

Class: Cofactor biosynthesis. Proteins placed by automatic annotation (unreviewed entries).

Sub-pathway: NAD(+) from nicotinamide D-ribonucleotide
Step 1 of 1: nicotinamide-nucleotide adenylyltransferase (EC 2.7.7.1). Genes: HANVADRAFT_49167 (A0A1B7TCI0)
  beta-nicotinamide D-ribonucleotide + ATP + H(+) = diphosphate + NAD(+) [RHEA:21360]

Sub-pathway: nicotinate D-ribonucleotide from nicotinate
Step 1 of 1: nicotinate phosphoribosyltransferase (EC 6.3.4.21). Genes: HANVADRAFT_51782 (A0A1B7TH58)
  5-phospho-alpha-D-ribose 1-diphosphate + nicotinate + ATP + H2O = nicotinate beta-D-ribonucleotide + ADP + phosphate + diphosphate [RHEA:36163]

Sub-pathway: deamido-NAD(+) from nicotinate D-ribonucleotide
Step 1 of 1: nicotinate-nucleotide adenylyltransferase (EC 2.7.7.18); nicotinamide-nucleotide adenylyltransferase (EC 2.7.7.1). Genes: HANVADRAFT_52932 (A0A1B7TCY9)
  nicotinate beta-D-ribonucleotide + ATP + H(+) = deamido-NAD(+) + diphosphate [RHEA:22860]
  beta-nicotinamide D-ribonucleotide + ATP + H(+) = diphosphate + NAD(+) [RHEA:21360]

Sub-pathway: NAD(+) from deamido-NAD(+) (L-Gln route)
Step 1 of 1: NAD(+) synthase (glutamine-hydrolyzing) (EC 6.3.5.1). Genes: HANVADRAFT_23938 (A0A1B7TEA8)
  deamido-NAD(+) + L-glutamine + ATP + H2O = L-glutamate + AMP + diphosphate + NAD(+) + H(+) [RHEA:24384]
